Organism: Chloroflexus aggregans DSM 9485. Proteins placed by automatic annotation (unreviewed entries).

Sub-pathway: D-ribulose 5-phosphate from D-glucose 6-phosphate (oxidative stage)
Step 1 of 3: glucose-6-phosphate dehydrogenase (NADP(+)) (EC 1.1.1.49); glucose-6-phosphate dehydrogenase [NAD(P)(+)] (EC 1.1.1.363). Genes: zwf (Cagg_3190, B8G7L3)
  D-glucose 6-phosphate + NADP(+) = 6-phospho-D-glucono-1,5-lactone + NADPH + H(+) [RHEA:15841]
Step 2 of 3: 6-phosphogluconolactonase (EC 3.1.1.31). Genes: pgl (Cagg_3477, B8G942)
  6-phospho-D-glucono-1,5-lactone + H2O = 6-phospho-D-gluconate + H(+) [RHEA:12556]

Pathway: pentose phosphate pathway (carbohydrate degradation) in Chloroflexus aggregans DSM 9485.
